Heme O biosynthesis in Microvirga tunisiensis

Class: Porphyrin-containing compound metabolism. Proteins placed by automatic annotation (unreviewed entries).

Sub-pathway: heme O from protoheme
Step 1 of 1: heme o synthase (EC 2.5.1.141). Genes: ctaB (FS320_12055, A0A5N7MFY1)
  heme b + (2E,6E)-farnesyl diphosphate + H2O = Fe(II)-heme o + diphosphate [RHEA:28070]
